Wybutosine-tRNA(Phe) biosynthesis in Endocarpon pusillum

Class: tRNA modification. Proteins placed by automatic annotation (unreviewed entries).

Member: tRNA 4-demethylwyosine synthase (AdoMet-dependent) (EC 4.1.3.44). Genes: GJ744_002400 (A0A8H7ANA8)
  N(1)-methylguanosine(37) in tRNA(Phe) + pyruvate + S-adenosyl-L-methionine = 4-demethylwyosine(37) in tRNA(Phe) + 5'-deoxyadenosine + L-methionine + CO2 + H2O [RHEA:36347]
Member: tRNA(Phe) (4-demethylwyosine(37)-C(7)) aminocarboxypropyltransferase (EC 2.5.1.114). Genes: GJ744_006682 (A0A8H7E6V2)
  4-demethylwyosine(37) in tRNA(Phe) + S-adenosyl-L-methionine = 4-demethyl-7-[(3S)-3-amino-3-carboxypropyl]wyosine(37) in tRNA(Phe) + S-methyl-5'-thioadenosine + H(+) [RHEA:36355]
Member: tRNA(Phe) [7-(3-amino-3-carboxypropyl)wyosine(37)-O]-methyltransferase (EC 2.1.1.290); tRNA(Phe) {7-[3-amino-3-(methoxycarbonyl)propyl]wyosine(37)-N}-methoxycarbonyltransferase (EC 2.3.1.231). Genes: GJ744_006679 (A0A8H7E6N2)
  7-[(3S)-3-amino-3-carboxypropyl]wyosine(37) in tRNA(Phe) + S-adenosyl-L-methionine = 7-[(3S)-(3-amino-3-methoxycarbonyl)propyl]wyosine(37) in tRNA(Phe) + S-adenosyl-L-homocysteine [RHEA:36903]
  7-[(3S)-(3-amino-3-methoxycarbonyl)propyl]wyosine(37) in tRNA(Phe) + S-adenosyl-L-methionine + CO2 = wybutosine(37) in tRNA(Phe) + S-adenosyl-L-homocysteine + 2 H(+) [RHEA:37119]
